Chloroalkane and chloroalkene degradation - Erysipelothrix rhusiopathiae Fujisawa
KEGG pathway erh00625
Organism: Erysipelothrix rhusiopathiae Fujisawa (Prokaryotes > Bacteria > other Bacillota > Erysipelothrix)
The steps and any description are KEGG's general ones. This genome's genes are matched to them by orthology.
Class: Metabolism > Xenobiotics biodegradation and metabolism

Reactions:
- Chloroacetaldehyde => Chloroacetic acid. Chloroacetaldehyde + NAD+ + H2O <=> Chloroacetic acid + NADH + H+ (R05286, EC 1.2.1.3). Catalysed by aldehyde dehydrogenase (NAD+): aldH (ERH_1664).
- Chloroacetic acid => Glycolate. Chloroacetic acid + H2O <=> Glycolate + Hydrochloric acid (R05287, EC 3.8.1.2). Catalysed by 2-haloacid dehalogenase: ERH_1250.
- trans-3-Chloro-2-propene-1-ol => trans-3-Chloroallyl aldehyde. trans-3-Chloro-2-propene-1-ol + NAD+ <=> trans-3-Chloroallyl aldehyde + NADH + H+ (R05233, EC 1.1.1.1). Catalysed by acetaldehyde dehydrogenase / alcohol dehydrogenase: ERH_1346.
- trans-3-Chloroallyl aldehyde => trans-3-Chloroacrylic acid. trans-3-Chloroallyl aldehyde + H2O <=> trans-3-Chloroacrylic acid + 2 H+ (R05237, EC 1.2.1.3). Catalysed by aldehyde dehydrogenase (NAD+): aldH.
- cis-3-Chloro-2-propene-1-ol => cis-3-Chloroallyl aldehyde. cis-3-Chloro-2-propene-1-ol + NAD+ <=> cis-3-Chloroallyl aldehyde + NADH + H+ (R05234, EC 1.1.1.1). Catalysed by acetaldehyde dehydrogenase / alcohol dehydrogenase: ERH_1346.
- cis-3-Chloroallyl aldehyde => cis-3-Chloroacrylic acid. cis-3-Chloroallyl aldehyde + H2O <=> cis-3-Chloroacrylic acid + 2 H+ (R05238, EC 1.2.1.3). Catalysed by aldehyde dehydrogenase (NAD+): aldH.
